Glycerophospholipid metabolism in Aeromonas bestiarum (part 2 of 2)
Subsystem of Aeromonas_bestiarum_S12_bc12_testmultiplegenomes (TheMEMOLab/SalmonMicrobialGenomeAtlas_SMGA), a genome-scale metabolic model of Aeromonas bestiarum. It holds 152 reactions and 32 genes.

77. anteisopentadecanoyl-Phosphatidylglycerophosphate phosphohydrolase
   H2O + Phosphatidylglycerophosphate (12-methyl-tetradecanoyl, anteiso-C15) -> Phosphatidylglycerol (12-methyl-tetradecanoyl, anteiso-C15) + phosphate  (cytosol)
   Genes: Aeromonas_bestiarum_S12_bc12__testmultiplegenomes.RAST.CDS.941 or Aeromonas_bestiarum_S12_bc12__testmultiplegenomes.RAST.CDS.1643

78. anteisoheptadecanoyl-CDPdiacylglycerolsn-glycerol-3-phosphate 3-phosphatidyltransferase
   CDP-1,2-dianteisoheptadecanoylglycerol (14-methyl-hexadecanoyl, anteiso-C17) + Glycerol 3-phosphate -> CMP + H+ + Phosphatidylglycerophosphate (14-methyl-hexadecanoyl, anteiso-C17)  (cytosol)
   Genes: Aeromonas_bestiarum_S12_bc12__testmultiplegenomes.RAST.CDS.1490

79. anteisoheptadecanoyl-Phosphatidylglycerophosphate phosphohydrolase
   H2O + Phosphatidylglycerophosphate (14-methyl-hexadecanoyl, anteiso-C17) -> Phosphatidylglycerol (14-methyl-hexadecanoyl, anteiso-C17) + phosphate  (cytosol)
   Genes: Aeromonas_bestiarum_S12_bc12__testmultiplegenomes.RAST.CDS.941 or Aeromonas_bestiarum_S12_bc12__testmultiplegenomes.RAST.CDS.1643

80. isotetradecanoyl-CDPdiacylglycerolsn-glycerol-3-phosphate 3-phosphatidyltransferase
   CDP-1,2-diisotetradecanoylglycerol (12-methyl-tridecanoyl, iso-C14) + Glycerol 3-phosphate -> CMP + H+ + Phosphatidylglycerophosphate (12-methyltridecanoyl, iso-C14)  (cytosol)
   Genes: Aeromonas_bestiarum_S12_bc12__testmultiplegenomes.RAST.CDS.1490

81. isotetradecanoyl-Phosphatidylglycerophosphate phosphohydrolase
   H2O + Phosphatidylglycerophosphate (12-methyltridecanoyl, iso-C14) -> Phosphatidylglycerol (12-methyltridecanoyl, iso-C14) + phosphate  (cytosol)
   Genes: Aeromonas_bestiarum_S12_bc12__testmultiplegenomes.RAST.CDS.941 or Aeromonas_bestiarum_S12_bc12__testmultiplegenomes.RAST.CDS.1643

82. isopentadecanoyl-CDPdiacylglycerolsn-glycerol-3-phosphate 3-phosphatidyltransferase
   CDP-1,2-diisopentadecanoylglycerol (13-methyl-tetradecanoyl, iso-C15) + Glycerol 3-phosphate -> CMP + H+ + Phosphatidylglycerophosphate (13-methyltetradecanoyl, iso-C15)  (cytosol)
   Genes: Aeromonas_bestiarum_S12_bc12__testmultiplegenomes.RAST.CDS.1490

83. isopentadecanoyl-Phosphatidylglycerophosphate phosphohydrolase
   H2O + Phosphatidylglycerophosphate (13-methyltetradecanoyl, iso-C15) -> Phosphatidylglycerol (13-methyltetradecanoyl, iso-C15) + phosphate  (cytosol)
   Genes: Aeromonas_bestiarum_S12_bc12__testmultiplegenomes.RAST.CDS.941 or Aeromonas_bestiarum_S12_bc12__testmultiplegenomes.RAST.CDS.1643

84. isohexadecanoyl-CDPdiacylglycerolsn-glycerol-3-phosphate 3-phosphatidyltransferase
   CDP-1,2-diisohexadecanoylglycerol (14-methyl-pentadecanoyl, iso-C16) + Glycerol 3-phosphate -> CMP + H+ + Phosphatidylglycerophosphate (14-methylpentadecanoyl, iso-C16)  (cytosol)
   Genes: Aeromonas_bestiarum_S12_bc12__testmultiplegenomes.RAST.CDS.1490

85. isohexadecanoyl-Phosphatidylglycerophosphate phosphohydrolase
   H2O + Phosphatidylglycerophosphate (14-methylpentadecanoyl, iso-C16) -> Phosphatidylglycerol (14-methylpentadecanoyl, iso-C16) + phosphate  (cytosol)
   Genes: Aeromonas_bestiarum_S12_bc12__testmultiplegenomes.RAST.CDS.941 or Aeromonas_bestiarum_S12_bc12__testmultiplegenomes.RAST.CDS.1643

86. isoheptadecanoyl-CDPdiacylglycerolsn-glycerol-3-phosphate 3-phosphatidyltransferase
   CDP-1,2-diisoheptadecanoylglycerol (15-methyl-hexadecanoyl, iso-C17) + Glycerol 3-phosphate -> CMP + H+ + Phosphatidylglycerophosphate (15-methyl-hexadecanoyl, iso-C17)  (cytosol)
   Genes: Aeromonas_bestiarum_S12_bc12__testmultiplegenomes.RAST.CDS.1490

87. isoheptadecanoyl-Phosphatidylglycerophosphate phosphohydrolase
   H2O + Phosphatidylglycerophosphate (15-methyl-hexadecanoyl, iso-C17) -> Phosphatidylglycerol (15-methyl-hexadecanoyl, iso-C17) + phosphate  (cytosol)
   Genes: Aeromonas_bestiarum_S12_bc12__testmultiplegenomes.RAST.CDS.941 or Aeromonas_bestiarum_S12_bc12__testmultiplegenomes.RAST.CDS.1643

88. Phosphatidylserine syntase (n-C18:0), EC 2.7.8.8
   CDP-1,2-dioctadecanoylglycerol + L-serine -> CMP + H+ + phosphatidylserine (dioctadecanoyl, n-C18:0)  (cytosol)
   Genes: Aeromonas_bestiarum_S12_bc12__testmultiplegenomes.RAST.CDS.4218

89. Phosphatidylserine decarboxylase (n-C18:0), EC 4.1.1.65
   H+ + phosphatidylserine (dioctadecanoyl, n-C18:0) -> CO2 + phosphatidylethanolamine (dioctadecanoyl, n-C18:0)  (cytosol)
   Genes: Aeromonas_bestiarum_S12_bc12__testmultiplegenomes.RAST.CDS.808 or Aeromonas_bestiarum_S12_bc12__testmultiplegenomes.RAST.CDS.130

90. diacylglycerol kinase (n-C18:1)
   1,2-Diacyl-sn-glycerol (dioctadec-11-enoyl, n-C18:1) + ATP -> ADP + H+ + 1,2-dioctadec-11-enoyl-sn-glycerol 3-phosphate  (cytosol)
   Genes: Aeromonas_bestiarum_S12_bc12__testmultiplegenomes.RAST.CDS.1583

91. Glycerophosphodiester Phosphodiesterase (Glycerophosphocholine), EC 3.1.4.2, 3.1.4.46
   sn-Glycero-3-phosphocholine + H2O -> Choline + Glycerol 3-phosphate + H+  (cytosol)
   Genes: Aeromonas_bestiarum_S12_bc12__testmultiplegenomes.RAST.CDS.1051

92. Glycerophosphodiester phosphodiesterase (Glycerophosphoserine), EC 3.1.4.46
   Glycerophosphoserine + H2O -> Glycerol 3-phosphate + H+ + L-serine  (cytosol)
   Genes: Aeromonas_bestiarum_S12_bc12__testmultiplegenomes.RAST.CDS.1051

93. anteisopentadecanoyl-CDPdiacylglycerol-serine O-phosphatidyltransferase
   CDP-1,2-dianteisopentadecanoylglycerol (12-methyl-tetradecanoyl, anteiso-C15) + L-serine -> CMP + H+ + Phosphatidylserine (12-methyl-tetradecanoyl, anteiso-C15)  (cytosol)
   Genes: Aeromonas_bestiarum_S12_bc12__testmultiplegenomes.RAST.CDS.4218

94. anteisopentadecanoyl-phosphatidylserine decarboxylase
   H+ + Phosphatidylserine (12-methyl-tetradecanoyl, anteiso-C15) -> CO2 + Phosphatidylethanolamine (12-methyl-tetradecanoyl, anteiso-C15)  (cytosol)
   Genes: Aeromonas_bestiarum_S12_bc12__testmultiplegenomes.RAST.CDS.130 or Aeromonas_bestiarum_S12_bc12__testmultiplegenomes.RAST.CDS.808

95. anteisoheptadecanoyl-CDPdiacylglycerol-serine O-phosphatidyltransferase
   CDP-1,2-dianteisoheptadecanoylglycerol (14-methyl-hexadecanoyl, anteiso-C17) + L-serine -> CMP + H+ + Phosphatidylserine (14-methyl-hexadecanoyl, anteiso-C17)  (cytosol)
   Genes: Aeromonas_bestiarum_S12_bc12__testmultiplegenomes.RAST.CDS.4218

96. anteisoheptadecanoyl-phosphatidylserine decarboxylase
   H+ + Phosphatidylserine (14-methyl-hexadecanoyl, anteiso-C17) -> CO2 + Phosphatidylethanolamine (14-methyl-hexadecanoyl, anteiso-C17)  (cytosol)
   Genes: Aeromonas_bestiarum_S12_bc12__testmultiplegenomes.RAST.CDS.808 or Aeromonas_bestiarum_S12_bc12__testmultiplegenomes.RAST.CDS.130

97. isotetradecanoyl-CDPdiacylglycerol-serine O-phosphatidyltransferase
   CDP-1,2-diisotetradecanoylglycerol (12-methyl-tridecanoyl, iso-C14) + L-serine -> CMP + H+ + Phosphatidylserine (12-methyl-tridecanoyl, iso-C14)  (cytosol)
   Genes: Aeromonas_bestiarum_S12_bc12__testmultiplegenomes.RAST.CDS.4218

98. isotetradecanoyl-phosphatidylserine decarboxylase
   H+ + Phosphatidylserine (12-methyl-tridecanoyl, iso-C14) -> CO2 + Phosphatidylethanolamine (12-methyl-tridecanoyl, iso-C14)  (cytosol)
   Genes: Aeromonas_bestiarum_S12_bc12__testmultiplegenomes.RAST.CDS.808 or Aeromonas_bestiarum_S12_bc12__testmultiplegenomes.RAST.CDS.130

99. isopentadecanoyl-CDPdiacylglycerol-serine O-phosphatidyltransferase
   CDP-1,2-diisopentadecanoylglycerol (13-methyl-tetradecanoyl, iso-C15) + L-serine -> CMP + H+ + Phosphatidylserine (13-methyl-tetradecanoyl, iso-C15)  (cytosol)
   Genes: Aeromonas_bestiarum_S12_bc12__testmultiplegenomes.RAST.CDS.4218

100. isopentadecanoyl-phosphatidylserine decarboxylase
   H+ + Phosphatidylserine (13-methyl-tetradecanoyl, iso-C15) -> CO2 + Phosphatidylethanolamine (13-methyl-tetradecanoyl, iso-C15)  (cytosol)
   Genes: Aeromonas_bestiarum_S12_bc12__testmultiplegenomes.RAST.CDS.808 or Aeromonas_bestiarum_S12_bc12__testmultiplegenomes.RAST.CDS.130

101. isohexadecanoyl-CDPdiacylglycerol-serine O-phosphatidyltransferase
   CDP-1,2-diisohexadecanoylglycerol (14-methyl-pentadecanoyl, iso-C16) + L-serine -> CMP + H+ + Phosphatidylserine (14-methyl-pentadecanoyl, iso-C16)  (cytosol)
   Genes: Aeromonas_bestiarum_S12_bc12__testmultiplegenomes.RAST.CDS.4218

102. isohexadecanoyl-phosphatidylserine decarboxylase
   H+ + Phosphatidylserine (14-methyl-pentadecanoyl, iso-C16) -> CO2 + Phosphatidylethanolamine (14-methyl-pentadecanoyl, iso-C16)  (cytosol)
   Genes: Aeromonas_bestiarum_S12_bc12__testmultiplegenomes.RAST.CDS.808 or Aeromonas_bestiarum_S12_bc12__testmultiplegenomes.RAST.CDS.130

103. isoheptadecanoyl-CDPdiacylglycerol-serine O-phosphatidyltransferase
   CDP-1,2-diisoheptadecanoylglycerol (15-methyl-hexadecanoyl, iso-C17) + L-serine -> CMP + H+ + Phosphatidylserine (15-methyl-hexadecanoyl, iso-C17)  (cytosol)
   Genes: Aeromonas_bestiarum_S12_bc12__testmultiplegenomes.RAST.CDS.4218

104. isoheptadecanoyl-phosphatidylserine decarboxylase
   H+ + Phosphatidylserine (15-methyl-hexadecanoyl, iso-C17) -> CO2 + Phosphatidylethanolamine (15-methyl-hexadecanoyl, iso-C17)  (cytosol)
   Genes: Aeromonas_bestiarum_S12_bc12__testmultiplegenomes.RAST.CDS.130 or Aeromonas_bestiarum_S12_bc12__testmultiplegenomes.RAST.CDS.808

105. anteisoheptadecanoyl-Diacylglycerol kinase
   1,2-Dianteisoheptadecanoyl-sn-glycerol + ATP -> ADP + H+ + 1,2-dianteisoheptadecanoyl-sn-glycerol 3-phosphate (14-methyl-hexadecanoyl, anteiso-C17)  (cytosol)
   Genes: Aeromonas_bestiarum_S12_bc12__testmultiplegenomes.RAST.CDS.1583

106. anteisoheptadecanoyl-phosphatidate cytidylyltransferase
   CTP + H+ + 1,2-dianteisoheptadecanoyl-sn-glycerol 3-phosphate (14-methyl-hexadecanoyl, anteiso-C17) -> CDP-1,2-dianteisoheptadecanoylglycerol (14-methyl-hexadecanoyl, anteiso-C17) + Diphosphate  (cytosol)
   Genes: Aeromonas_bestiarum_S12_bc12__testmultiplegenomes.RAST.CDS.3234

107. anteisopentadecanoyl-Diacylglycerol kinase
   1,2-Dianteisopentadecanoyl-sn-glycerol + ATP -> ADP + H+ + 1,2-dianteisopentadecanoyl-sn-glycerol 3-phosphate (12-methyl-tetradecanoyl, anteiso-C15)  (cytosol)
   Genes: Aeromonas_bestiarum_S12_bc12__testmultiplegenomes.RAST.CDS.1583

108. anteisopentadecanoyl-phosphatidate cytidylyltransferase
   CTP + H+ + 1,2-dianteisopentadecanoyl-sn-glycerol 3-phosphate (12-methyl-tetradecanoyl, anteiso-C15) -> CDP-1,2-dianteisopentadecanoylglycerol (12-methyl-tetradecanoyl, anteiso-C15) + Diphosphate  (cytosol)
   Genes: Aeromonas_bestiarum_S12_bc12__testmultiplegenomes.RAST.CDS.3234

109. isoheptadecanoyl-Diacylglycerol kinase
   1,2-Diisoheptadecanoyl-sn-glycerol + ATP -> ADP + H+ + 1,2-diisoheptadecanoyl-sn-glycerol 3-phosphate (15-methyl-hexadecanoyl, iso-C17)  (cytosol)
   Genes: Aeromonas_bestiarum_S12_bc12__testmultiplegenomes.RAST.CDS.1583

110. isoheptadecanoyl-phosphatidate cytidylyltransferase
   CTP + H+ + 1,2-diisoheptadecanoyl-sn-glycerol 3-phosphate (15-methyl-hexadecanoyl, iso-C17) -> CDP-1,2-diisoheptadecanoylglycerol (15-methyl-hexadecanoyl, iso-C17) + Diphosphate  (cytosol)
   Genes: Aeromonas_bestiarum_S12_bc12__testmultiplegenomes.RAST.CDS.3234

111. isohexadecanoyl-Diacylglycerol kinase
   1,2-Diisohexadecanoyl-sn-glycerol + ATP -> ADP + H+ + 1,2-diisohexadecanoyl-sn-glycerol 3-phosphate (14-methyl-pentadecanoyl, iso-C16)  (cytosol)
   Genes: Aeromonas_bestiarum_S12_bc12__testmultiplegenomes.RAST.CDS.1583

112. isohexadecanoyl-phosphatidate cytidylyltransferase
   CTP + H+ + 1,2-diisohexadecanoyl-sn-glycerol 3-phosphate (14-methyl-pentadecanoyl, iso-C16) -> CDP-1,2-diisohexadecanoylglycerol (14-methyl-pentadecanoyl, iso-C16) + Diphosphate  (cytosol)
   Genes: Aeromonas_bestiarum_S12_bc12__testmultiplegenomes.RAST.CDS.3234

113. isopentadecanoyl-Diacylglycerol kinase
   1,2-Diisopentadecanoyl-sn-glycerol + ATP -> ADP + H+ + 1,2-diisopentadecanoyl-sn-glycerol 3-phosphate (13-methyl-tetradecanoyl, iso-C15)  (cytosol)
   Genes: Aeromonas_bestiarum_S12_bc12__testmultiplegenomes.RAST.CDS.1583

114. isopentadecanoyl-phosphatidate cytidylyltransferase
   CTP + H+ + 1,2-diisopentadecanoyl-sn-glycerol 3-phosphate (13-methyl-tetradecanoyl, iso-C15) -> CDP-1,2-diisopentadecanoylglycerol (13-methyl-tetradecanoyl, iso-C15) + Diphosphate  (cytosol)
   Genes: Aeromonas_bestiarum_S12_bc12__testmultiplegenomes.RAST.CDS.3234

115. isotetradecanoyl-Diacylglycerol kinase
   1,2-Diisotetradecanoyl-sn-glycerol + ATP -> ADP + H+ + 1,2-diisotetradecanoyl-sn-glycerol 3-phosphate (12-methyl-tridecanoyl, iso-C14)  (cytosol)
   Genes: Aeromonas_bestiarum_S12_bc12__testmultiplegenomes.RAST.CDS.1583

116. isotetradecanoyl-phosphatidate cytidylyltransferase
   CTP + H+ + 1,2-diisotetradecanoyl-sn-glycerol 3-phosphate (12-methyl-tridecanoyl, iso-C14) -> CDP-1,2-diisotetradecanoylglycerol (12-methyl-tridecanoyl, iso-C14) + Diphosphate  (cytosol)
   Genes: Aeromonas_bestiarum_S12_bc12__testmultiplegenomes.RAST.CDS.3234

117. Lysophospholipase L1 (2-acylglycerophosphoethanolamine, n-C12:0)
   1-Acyl-sn-glycero-3-phosphoethanolamine (n-C12:0) + H2O -> laurate + sn-Glycero-3-phosphoethanolamine + H+  (cytosol)
   Genes: Aeromonas_bestiarum_S12_bc12__testmultiplegenomes.RAST.CDS.1590 or Aeromonas_bestiarum_S12_bc12__testmultiplegenomes.RAST.CDS.4394

118. Glycerophosphodiester phosphodiesterase (Glycerophosphoethanolamine), EC 3.1.4.2, 3.1.4.46
   sn-Glycero-3-phosphoethanolamine + H2O -> Ethanolamine + Glycerol 3-phosphate + H+  (cytosol)
   Genes: Aeromonas_bestiarum_S12_bc12__testmultiplegenomes.RAST.CDS.1051

119. Lysophospholipase L1 (2-acylglycerophosphoethanolamine, n-C14:0)
   1-Acyl-sn-glycero-3-phosphoethanolamine (n-C14:0) + H2O -> sn-Glycero-3-phosphoethanolamine + H+ + tetradecanoate (n-C14:0)  (cytosol)
   Genes: Aeromonas_bestiarum_S12_bc12__testmultiplegenomes.RAST.CDS.1590 or Aeromonas_bestiarum_S12_bc12__testmultiplegenomes.RAST.CDS.4394

120. Lysophospholipase L1 (2-acylglycerophosphoethanolamine, n-C14:1)
   1-Acyl-sn-glycero-3-phosphoethanolamine (n-C14:1) + H2O -> sn-Glycero-3-phosphoethanolamine + H+ + tetradecenoate (n-C14:1)  (cytosol)
   Genes: Aeromonas_bestiarum_S12_bc12__testmultiplegenomes.RAST.CDS.1590 or Aeromonas_bestiarum_S12_bc12__testmultiplegenomes.RAST.CDS.4394

121. Lysophospholipase L1 (2-acylglycerophosphoethanolamine, n-C16:0)
   1-Acyl-sn-glycero-3-phosphoethanolamine (n-C16:0) + H2O -> sn-Glycero-3-phosphoethanolamine + H+ + Hexadecanoate (n-C16:0)  (cytosol)
   Genes: Aeromonas_bestiarum_S12_bc12__testmultiplegenomes.RAST.CDS.1590 or Aeromonas_bestiarum_S12_bc12__testmultiplegenomes.RAST.CDS.4394

122. Lysophospholipase L1 (2-acylglycerophosphoethanolamine, n-C16:1)
   1-Acyl-sn-glycero-3-phosphoethanolamine (n-C16:1) + H2O -> sn-Glycero-3-phosphoethanolamine + H+ + Hexadecenoate (n-C16:1)  (cytosol)
   Genes: Aeromonas_bestiarum_S12_bc12__testmultiplegenomes.RAST.CDS.1590 or Aeromonas_bestiarum_S12_bc12__testmultiplegenomes.RAST.CDS.4394

123. Lysophospholipase L1 (2-acylglycerophosphoglycerol, n-C12:0)
   1-Acyl-sn-glycero-3-phosphoglycerol (n-C12:0) + H2O -> laurate + Glycerophosphoglycerol + H+  (cytosol)
   Genes: Aeromonas_bestiarum_S12_bc12__testmultiplegenomes.RAST.CDS.1590 or Aeromonas_bestiarum_S12_bc12__testmultiplegenomes.RAST.CDS.4394

124. Glycerophosphodiester phosphodiesterase (Glycerophosphoglycerol), EC 3.1.4.46
   Glycerophosphoglycerol + H2O -> Glycerol 3-phosphate + Glycerol + H+  (cytosol)
   Genes: Aeromonas_bestiarum_S12_bc12__testmultiplegenomes.RAST.CDS.1051

125. Lysophospholipase L1 (2-acylglycerophosphoglycerol, n-C14:0)
   1-Acyl-sn-glycero-3-phosphoglycerol (n-C14:0) + H2O -> Glycerophosphoglycerol + H+ + tetradecanoate (n-C14:0)  (cytosol)
   Genes: Aeromonas_bestiarum_S12_bc12__testmultiplegenomes.RAST.CDS.1590 or Aeromonas_bestiarum_S12_bc12__testmultiplegenomes.RAST.CDS.4394

126. Lysophospholipase L1 (2-acylglycerophosphoglycerol, n-C14:1)
   1-Acyl-sn-glycero-3-phosphoglycerol (n-C14:1) + H2O -> Glycerophosphoglycerol + H+ + tetradecenoate (n-C14:1)  (cytosol)
   Genes: Aeromonas_bestiarum_S12_bc12__testmultiplegenomes.RAST.CDS.1590 or Aeromonas_bestiarum_S12_bc12__testmultiplegenomes.RAST.CDS.4394

127. Lysophospholipase L1 (2-acylglycerophosphoglycerol, n-C16:0)
   1-Acyl-sn-glycero-3-phosphoglycerol (n-C16:0) + H2O -> Glycerophosphoglycerol + H+ + Hexadecanoate (n-C16:0)  (cytosol)
   Genes: Aeromonas_bestiarum_S12_bc12__testmultiplegenomes.RAST.CDS.1590 or Aeromonas_bestiarum_S12_bc12__testmultiplegenomes.RAST.CDS.4394

128. Lysophospholipase L1 (2-acylglycerophosphoglycerol, n-C16:1)
   1-Acyl-sn-glycero-3-phosphoglycerol (n-C16:1) + H2O -> Glycerophosphoglycerol + H+ + Hexadecenoate (n-C16:1)  (cytosol)
   Genes: Aeromonas_bestiarum_S12_bc12__testmultiplegenomes.RAST.CDS.1590 or Aeromonas_bestiarum_S12_bc12__testmultiplegenomes.RAST.CDS.4394

129. Lysophospholipase L1 (2-acylglycerophosphoglycerol, n-C18:0)
   1-Acyl-sn-glycero-3-phosphoglycerol (n-C18:0) + H2O -> Glycerophosphoglycerol + H+ + octadecanoate (n-C18:0)  (cytosol)
   Genes: Aeromonas_bestiarum_S12_bc12__testmultiplegenomes.RAST.CDS.1590 or Aeromonas_bestiarum_S12_bc12__testmultiplegenomes.RAST.CDS.4394

130. Lysophospholipase L1 (2-acylglycerophosphoglycerol, n-C18:1)
   1-Acyl-sn-glycero-3-phosphoglycerol (n-C18:1) + H2O -> Glycerophosphoglycerol + H+ + octadecenoate (n-C18:1)  (cytosol)
   Genes: Aeromonas_bestiarum_S12_bc12__testmultiplegenomes.RAST.CDS.1590 or Aeromonas_bestiarum_S12_bc12__testmultiplegenomes.RAST.CDS.4394

131. Lysophospholipase L2 (2-acylglycerophosphotidate, n-C12:0), EC 3.1.1.5
   2-dodecanoyl-sn-glycerol 3-phosphate + H2O -> laurate + Glycerol 3-phosphate + 2 H+  (cytosol)
   Genes: Aeromonas_bestiarum_S12_bc12__testmultiplegenomes.RAST.CDS.1590 or Aeromonas_bestiarum_S12_bc12__testmultiplegenomes.RAST.CDS.4394

132. Lysophospholipase L2 (2-acylglycerophosphotidate, n-C14:0), EC 3.1.1.5
   2-tetradecanoyl-sn-glycerol 3-phosphate + H2O -> Glycerol 3-phosphate + 2 H+ + tetradecanoate (n-C14:0)  (cytosol)
   Genes: Aeromonas_bestiarum_S12_bc12__testmultiplegenomes.RAST.CDS.1590 or Aeromonas_bestiarum_S12_bc12__testmultiplegenomes.RAST.CDS.4394

133. Lysophospholipase L2 (2-acylglycerophosphotidate, n-C14:1), EC 3.1.1.5
   2-tetradec-7-enoyl-sn-glycerol 3-phosphate + H2O -> Glycerol 3-phosphate + 2 H+ + tetradecenoate (n-C14:1)  (cytosol)
   Genes: Aeromonas_bestiarum_S12_bc12__testmultiplegenomes.RAST.CDS.1590 or Aeromonas_bestiarum_S12_bc12__testmultiplegenomes.RAST.CDS.4394

134. Lysophospholipase L2 (2-acylglycerophosphotidate, n-C16:0), EC 3.1.1.5
   2-hexadecanoyl-sn-glycerol 3-phosphate + H2O -> Glycerol 3-phosphate + 2 H+ + Hexadecanoate (n-C16:0)  (cytosol)
   Genes: Aeromonas_bestiarum_S12_bc12__testmultiplegenomes.RAST.CDS.1590 or Aeromonas_bestiarum_S12_bc12__testmultiplegenomes.RAST.CDS.4394

135. Lysophospholipase L2 (2-acylglycerophosphotidate, n-C16:1)
   2-hexadec-9-enoyl-sn-glycerol 3-phosphate + H2O -> Glycerol 3-phosphate + 2 H+ + Hexadecenoate (n-C16:1)  (cytosol)
   Genes: Aeromonas_bestiarum_S12_bc12__testmultiplegenomes.RAST.CDS.1590 or Aeromonas_bestiarum_S12_bc12__testmultiplegenomes.RAST.CDS.4394

136. Lysophospholipase L2 (2-acylglycerophosphotidate, n-C18:0), EC 3.1.1.5
   2-octadecanoyl-sn-glycerol 3-phosphate + H2O -> Glycerol 3-phosphate + 2 H+ + octadecanoate (n-C18:0)  (cytosol)
   Genes: Aeromonas_bestiarum_S12_bc12__testmultiplegenomes.RAST.CDS.1590 or Aeromonas_bestiarum_S12_bc12__testmultiplegenomes.RAST.CDS.4394

137. Lysophospholipase L2 (2-acylglycerophosphotidate, n-C18:1)
   2-octadec-11-enoyl-sn-glycerol 3-phosphate + H2O -> Glycerol 3-phosphate + 2 H+ + octadecenoate (n-C18:1)  (cytosol)
   Genes: Aeromonas_bestiarum_S12_bc12__testmultiplegenomes.RAST.CDS.1590 or Aeromonas_bestiarum_S12_bc12__testmultiplegenomes.RAST.CDS.4394

138. Lysophospholipase L2 (2-acylglycerophosphoethanolamine, n-C12:0)
   2-Acyl-sn-glycero-3-phosphoethanolamine (n-C12:0) + H2O -> laurate + sn-Glycero-3-phosphoethanolamine + H+  (cytosol)
   Genes: Aeromonas_bestiarum_S12_bc12__testmultiplegenomes.RAST.CDS.1590 or Aeromonas_bestiarum_S12_bc12__testmultiplegenomes.RAST.CDS.4394

139. Lysophospholipase L2 (2-acylglycerophosphoethanolamine, n-C14:0)
   2-Acyl-sn-glycero-3-phosphoethanolamine (n-C14:0) + H2O -> sn-Glycero-3-phosphoethanolamine + H+ + tetradecanoate (n-C14:0)  (cytosol)
   Genes: Aeromonas_bestiarum_S12_bc12__testmultiplegenomes.RAST.CDS.1590 or Aeromonas_bestiarum_S12_bc12__testmultiplegenomes.RAST.CDS.4394

140. Lysophospholipase L2 (2-acylglycerophosphoethanolamine, n-C14:1)
   2-Acyl-sn-glycero-3-phosphoethanolamine (n-C14:1) + H2O -> sn-Glycero-3-phosphoethanolamine + H+ + tetradecenoate (n-C14:1)  (cytosol)
   Genes: Aeromonas_bestiarum_S12_bc12__testmultiplegenomes.RAST.CDS.1590 or Aeromonas_bestiarum_S12_bc12__testmultiplegenomes.RAST.CDS.4394

141. Lysophospholipase L2 (2-acylglycerophosphoethanolamine, n-C16:0), EC 3.1.1.5
   2-Acyl-sn-glycero-3-phosphoethanolamine (n-C16:0) + H2O -> sn-Glycero-3-phosphoethanolamine + H+ + Hexadecanoate (n-C16:0)  (cytosol)
   Genes: Aeromonas_bestiarum_S12_bc12__testmultiplegenomes.RAST.CDS.1590 or Aeromonas_bestiarum_S12_bc12__testmultiplegenomes.RAST.CDS.4394

142. Lysophospholipase L2 (2-acylglycerophosphoethanolamine, n-C16:1)
   2-Acyl-sn-glycero-3-phosphoethanolamine (n-C16:1) + H2O -> sn-Glycero-3-phosphoethanolamine + H+ + Hexadecenoate (n-C16:1)  (cytosol)
   Genes: Aeromonas_bestiarum_S12_bc12__testmultiplegenomes.RAST.CDS.1590 or Aeromonas_bestiarum_S12_bc12__testmultiplegenomes.RAST.CDS.4394

143. Lysophospholipase L2 (2-acylglycerophosphoethanolamine, n-C18:0), EC 3.1.1.5
   2-Acyl-sn-glycero-3-phosphoethanolamine (n-C18:0) + H2O -> sn-Glycero-3-phosphoethanolamine + H+ + octadecanoate (n-C18:0)  (cytosol)
   Genes: Aeromonas_bestiarum_S12_bc12__testmultiplegenomes.RAST.CDS.1590 or Aeromonas_bestiarum_S12_bc12__testmultiplegenomes.RAST.CDS.4394

144. Lysophospholipase L2 (2-acylglycerophosphoethanolamine, n-C18:1)
   2-Acyl-sn-glycero-3-phosphoethanolamine (n-C18:1) + H2O -> sn-Glycero-3-phosphoethanolamine + H+ + octadecenoate (n-C18:1)  (cytosol)
   Genes: Aeromonas_bestiarum_S12_bc12__testmultiplegenomes.RAST.CDS.1590 or Aeromonas_bestiarum_S12_bc12__testmultiplegenomes.RAST.CDS.4394

145. Lysophospholipase L2 (2-acylglycerophosphoglycerol, n-C12:0)
   2-Acyl-sn-glycero-3-phosphoglycerol (n-C12:0) + H2O -> laurate + Glycerophosphoglycerol + H+  (cytosol)
   Genes: Aeromonas_bestiarum_S12_bc12__testmultiplegenomes.RAST.CDS.1590 or Aeromonas_bestiarum_S12_bc12__testmultiplegenomes.RAST.CDS.4394

146. Lysophospholipase L2 (2-acylglycerophosphoglycerol, n-C14:0)
   2-Acyl-sn-glycero-3-phosphoglycerol (n-C14:0) + H2O -> Glycerophosphoglycerol + H+ + tetradecanoate (n-C14:0)  (cytosol)
   Genes: Aeromonas_bestiarum_S12_bc12__testmultiplegenomes.RAST.CDS.1590 or Aeromonas_bestiarum_S12_bc12__testmultiplegenomes.RAST.CDS.4394

147. Lysophospholipase L2 (2-acylglycerophosphoglycerol, n-C14:1)
   2-Acyl-sn-glycero-3-phosphoglycerol (n-C14:1) + H2O -> Glycerophosphoglycerol + H+ + tetradecenoate (n-C14:1)  (cytosol)
   Genes: Aeromonas_bestiarum_S12_bc12__testmultiplegenomes.RAST.CDS.1590 or Aeromonas_bestiarum_S12_bc12__testmultiplegenomes.RAST.CDS.4394

148. Lysophospholipase L2 (2-acylglycerophosphoglycerol, n-C16:0)
   2-Acyl-sn-glycero-3-phosphoglycerol (n-C16:0) + H2O -> Glycerophosphoglycerol + H+ + Hexadecanoate (n-C16:0)  (cytosol)
   Genes: Aeromonas_bestiarum_S12_bc12__testmultiplegenomes.RAST.CDS.1590 or Aeromonas_bestiarum_S12_bc12__testmultiplegenomes.RAST.CDS.4394

149. Lysophospholipase L2 (2-acylglycerophosphoglycerol, n-C16:1)
   2-Acyl-sn-glycero-3-phosphoglycerol (n-C16:1) + H2O -> Glycerophosphoglycerol + H+ + Hexadecenoate (n-C16:1)  (cytosol)
   Genes: Aeromonas_bestiarum_S12_bc12__testmultiplegenomes.RAST.CDS.1590 or Aeromonas_bestiarum_S12_bc12__testmultiplegenomes.RAST.CDS.4394

150. Lysophospholipase L2 (2-acylglycerophosphoglycerol, n-C18:0)
   2-Acyl-sn-glycero-3-phosphoglycerol (n-C18:0) + H2O -> Glycerophosphoglycerol + H+ + octadecanoate (n-C18:0)  (cytosol)
   Genes: Aeromonas_bestiarum_S12_bc12__testmultiplegenomes.RAST.CDS.1590 or Aeromonas_bestiarum_S12_bc12__testmultiplegenomes.RAST.CDS.4394

151. Lysophospholipase L2 (2-acylglycerophosphoglycerol, n-C18:1)
   2-Acyl-sn-glycero-3-phosphoglycerol (n-C18:1) + H2O -> Glycerophosphoglycerol + H+ + octadecenoate (n-C18:1)  (cytosol)
   Genes: Aeromonas_bestiarum_S12_bc12__testmultiplegenomes.RAST.CDS.1590 or Aeromonas_bestiarum_S12_bc12__testmultiplegenomes.RAST.CDS.4394

152. Malonyl-ACP synthase
   Acetoacetyl-ACP + CO2 + CoA -> Acetyl-CoA + H+ + Malonyl-[acyl-carrier protein]  (cytosol)
   Genes: Aeromonas_bestiarum_S12_bc12__testmultiplegenomes.RAST.CDS.3361 or Aeromonas_bestiarum_S12_bc12__testmultiplegenomes.RAST.CDS.2153